# Valine, leucine and isoleucine biosynthesis - Pristimantibacillus lignocellulolyticus
KEGG pathway plig00290
Organism: Pristimantibacillus lignocellulolyticus (Prokaryotes > Bacteria > Bacilli > Pristimantibacillus)
Projected from a reference pathway through KEGG orthologs, so not all of it need apply to this organism.
Class: Metabolism > Amino acid metabolism

Valine/isoleucine biosynthesis, pyruvate => valine / 2-oxobutanoate => isoleucine (module M00019, complete in this genome)
(1) Pyruvate => (S)-2-Acetolactate. (S)-2-Acetolactate + CO2 <=> 2 Pyruvate (R00226, EC 2.2.1.6). Catalysed by acetolactate synthase I/II/III large subunit: NAG76_04180, ilvB (NAG76_13055); acetolactate synthase I/III small subunit: ilvN (NAG76_13060).
(2) (S)-2-Acetolactate <=> 3-Hydroxy-3-methyl-2-oxobutanoic acid (R05071, EC 1.1.1.86). Catalysed by ketol-acid reductoisomerase: ilvC (NAG76_13065).
(3) 3-Hydroxy-3-methyl-2-oxobutanoic acid <=> (R)-2,3-Dihydroxy-3-methylbutanoate. (R)-2,3-Dihydroxy-3-methylbutanoate + NADP+ <=> 3-Hydroxy-3-methyl-2-oxobutanoic acid + NADPH + H+ (R04440, EC 1.1.1.86). Catalysed by ketol-acid reductoisomerase: ilvC.
Alternative to steps 2-3: (S)-2-Acetolactate => (R)-2,3-Dihydroxy-3-methylbutanoate. (R)-2,3-Dihydroxy-3-methylbutanoate + NADP+ <=> (S)-2-Acetolactate + NADPH + H+ (R04439, EC 1.1.1.86). Catalysed by ketol-acid reductoisomerase: ilvC.
(4) (R)-2,3-Dihydroxy-3-methylbutanoate => 3-Methyl-2-oxobutanoic acid. (R)-2,3-Dihydroxy-3-methylbutanoate <=> 3-Methyl-2-oxobutanoic acid + H2O (R04441, EC 4.2.1.9). Catalysed by dihydroxy-acid dehydratase: ilvD (NAG76_14100).
(5) 3-Methyl-2-oxobutanoic acid => L-Valine. L-Valine + 2-Oxoglutarate <=> 3-Methyl-2-oxobutanoic acid + L-Glutamate (R01214, EC 2.6.1.42). Catalysed by branched-chain amino acid aminotransferase: NAG76_13140.
(6) New starting compound: 2-Oxobutanoate => (S)-2-Aceto-2-hydroxybutanoate. Pyruvate + 2-Oxobutanoate <=> (S)-2-Aceto-2-hydroxybutanoate + CO2 (R08648, EC 2.2.1.6). Catalysed by acetolactate synthase I/II/III large subunit: NAG76_04180, ilvB; acetolactate synthase I/III small subunit: ilvN.
(7) (S)-2-Aceto-2-hydroxybutanoate <=> (R)-3-Hydroxy-3-methyl-2-oxopentanoate (R05069, EC 1.1.1.86). Catalysed by ketol-acid reductoisomerase: ilvC.
(8) (R)-3-Hydroxy-3-methyl-2-oxopentanoate <=> (R)-2,3-Dihydroxy-3-methylpentanoate. (R)-2,3-Dihydroxy-3-methylpentanoate + NADP+ <=> (R)-3-Hydroxy-3-methyl-2-oxopentanoate + NADPH + H+ (R05068, EC 1.1.1.86). Catalysed by ketol-acid reductoisomerase: ilvC.
(9) (R)-2,3-Dihydroxy-3-methylpentanoate => (S)-3-Methyl-2-oxopentanoic acid. (R)-2,3-Dihydroxy-3-methylpentanoate <=> (S)-3-Methyl-2-oxopentanoic acid + H2O (R05070, EC 4.2.1.9). Catalysed by dihydroxy-acid dehydratase: ilvD.
(10) (S)-3-Methyl-2-oxopentanoic acid => L-Isoleucine. L-Isoleucine + 2-Oxoglutarate <=> (S)-3-Methyl-2-oxopentanoic acid + L-Glutamate (R02199, EC 2.6.1.42). Catalysed by branched-chain amino acid aminotransferase: NAG76_13140.

Leucine biosynthesis, 2-oxoisovalerate => 2-oxoisocaproate (module M00432, complete in this genome)
(1) 3-Methyl-2-oxobutanoic acid + Acetyl-CoA => alpha-Isopropylmalate. alpha-Isopropylmalate + CoA <=> Acetyl-CoA + 3-Methyl-2-oxobutanoic acid + H2O (R01213, EC 2.3.3.13). Catalysed by 2-isopropylmalate synthase: leuA (NAG76_00170), cimA (NAG76_21595), NAG76_21690.
(2) alpha-Isopropylmalate <=> (2R,3S)-3-Isopropylmalate. alpha-Isopropylmalate <=> 2-Isopropylmaleate + H2O (R03968, EC 4.2.1.33). Catalysed by 3-isopropylmalate/(R)-2-methylmalate dehydratase large subunit: leuC (NAG76_19740); 3-isopropylmalate/(R)-2-methylmalate dehydratase small subunit: leuD (NAG76_19735). Then: (2R,3S)-3-Isopropylmalate <=> 2-Isopropylmaleate + H2O (R04001, EC 4.2.1.33). Catalysed by 3-isopropylmalate/(R)-2-methylmalate dehydratase large subunit: leuC; 3-isopropylmalate/(R)-2-methylmalate dehydratase small subunit: leuD.
(3) (2R,3S)-3-Isopropylmalate => 4-Methyl-2-oxopentanoate. (2R,3S)-3-Isopropylmalate + NAD+ <=> (2S)-2-Isopropyl-3-oxosuccinate + NADH + H+ (R04426, EC 1.1.1.85). Catalysed by 3-isopropylmalate dehydrogenase: leuB (NAG76_13070). Then: 4-Methyl-2-oxopentanoate + CO2 <=> (2S)-2-Isopropyl-3-oxosuccinate (R01652). Non-enzymatic.

Isoleucine biosynthesis, pyruvate => 2-oxobutanoate (module M00535, partly present)
(1) Pyruvate => (R)-2-Methylmalate. Reaction R07399. No gene is listed for this step.
(2) (R)-2-Methylmalate => 2-Methylmaleate. (R)-2-Methylmalate <=> 2-Methylmaleate + H2O (R03896, EC 4.2.1.35). Catalysed by 3-isopropylmalate/(R)-2-methylmalate dehydratase large subunit: leuC; 3-isopropylmalate/(R)-2-methylmalate dehydratase small subunit: leuD.
(3) 2-Methylmaleate => D-erythro-3-Methylmalate. 2-Methylmaleate + H2O <=> D-erythro-3-Methylmalate (R03898, EC 4.2.1.35). Catalysed by 3-isopropylmalate/(R)-2-methylmalate dehydratase large subunit: leuC; 3-isopropylmalate/(R)-2-methylmalate dehydratase small subunit: leuD.
(4) D-erythro-3-Methylmalate => 2-Oxobutanoate. 2-Oxobutanoate + CO2 + NADH + H+ <=> D-erythro-3-Methylmalate + NAD+ (R00994, EC 1.1.1.85). Catalysed by 3-isopropylmalate dehydrogenase: leuB.

Further reactions
L-Threonine => 2-Oxobutanoate. L-Threonine <=> 2-Oxobutanoate + Ammonia (R00996, EC 4.3.1.19). Catalysed by threonine dehydratase: ilvA (NAG76_03020).
L-Leucine <=> 4-Methyl-2-oxopentanoate. L-Leucine + 2-Oxoglutarate <=> 4-Methyl-2-oxopentanoate + L-Glutamate (R01090, EC 2.6.1.42). Catalysed by branched-chain amino acid aminotransferase: NAG76_13140.

Modules complete in this genome
Valine/isoleucine biosynthesis, pyruvate => valine / 2-oxobutanoate => isoleucine (M00019)
Isoleucine biosynthesis, threonine => 2-oxobutanoate => isoleucine (M00570)
Leucine biosynthesis, 2-oxoisovalerate => 2-oxoisocaproate (M00432)
